# Monobactam biosynthesis - Methylocystis sp. MJC1
KEGG pathway memc00261
Organism: Methylocystis sp. MJC1 (Prokaryotes > Bacteria > Alphaproteobacteria > Methylocystis)
Genes are placed on KEGG's reference pathway by orthology. The organism may not use every step.
Only part of this genome's gene assignments is listed here.
Class: Metabolism > Biosynthesis of other secondary metabolites

[Reactions]
  L-Aspartate => 4-Phospho-L-aspartate. ATP + L-Aspartate <=> ADP + 4-Phospho-L-aspartate (R00480, EC 2.7.2.4). Catalysed by aspartate kinase: OGR47_09145.
  Sulfate => Adenylyl sulfate. ATP + Sulfate <=> Diphosphate + Adenylyl sulfate (R00529, EC 2.7.7.4). Catalysed by bifunctional enzyme CysN/CysC: cysN (OGR47_01920); sulfate adenylyltransferase subunit 2: cysD (OGR47_01915).
  Pyruvate + L-Aspartate 4-semialdehyde => (2S,4S)-4-Hydroxy-2,3,4,5-tetrahydrodipicolinate. L-Aspartate 4-semialdehyde + Pyruvate <=> (2S,4S)-4-Hydroxy-2,3,4,5-tetrahydrodipicolinate + H2O (R10147, EC 4.3.3.7). Catalysed by 4-hydroxy-tetrahydrodipicolinate synthase: dapA (OGR47_13675).
  (2S,4S)-4-Hydroxy-2,3,4,5-tetrahydrodipicolinate => 2,3,4,5-Tetrahydrodipicolinate. 2,3,4,5-Tetrahydrodipicolinate + NAD+ + H2O <=> (2S,4S)-4-Hydroxy-2,3,4,5-tetrahydrodipicolinate + NADH + H+ (R04198, EC 1.17.1.8). Catalysed by 4-hydroxy-tetrahydrodipicolinate reductase: dapB (OGR47_09580).
  (2S,4S)-4-Hydroxy-2,3,4,5-tetrahydrodipicolinate => 2,3,4,5-Tetrahydrodipicolinate. 2,3,4,5-Tetrahydrodipicolinate + NADP+ + H2O <=> (2S,4S)-4-Hydroxy-2,3,4,5-tetrahydrodipicolinate + NADPH + H+ (R04199, EC 1.17.1.8). Catalysed by 4-hydroxy-tetrahydrodipicolinate reductase: dapB.

[Other genes on the map]
  OGR47_08895: aspartate-semialdehyde dehydrogenase [K00133; EC 1.2.1.11]
